Organism: Dyadobacter psychrotolerans. Proteins placed by automatic annotation (unreviewed entries).

Sub-pathway: sirohydrochlorin from precorrin-2
Step 1 of 1: precorrin-2 dehydrogenase (EC 1.3.1.76). Genes: E0F88_03600 (A0A4R5E0P8)
  precorrin-2 + NAD(+) = sirohydrochlorin + NADH + 2 H(+) [RHEA:15613]

Pathway: siroheme biosynthesis (porphyrin-containing compound metabolism) in Dyadobacter psychrotolerans.
